Mismatch repair (MMR) directed by MSH2:MSH6 (MutSalpha)

Organism: Saccharomyces cerevisiae
Source: Reactome R-SCE-5358565; GO: mismatch repair (GO:0006298)

Inferred computationally, by protein orthology, from the curated human pathway; names of forms and residue numbers follow that pathway's proteins.

Part of: MMR

References, PMID: 23391514, 9294177, 9671718

Steps, following the curated links (steps without a link are placed after those that make their inputs):

Step 1: Formation of MSH2:MSH6 Complex
Equation: MSH6 + 2 ADP + MSH2 → MSH2:MSH6:ADP
Compartment: nucleoplasm
Where:
  MSH2:MSH6:ADP = complex of MSH6, 2 ADP, MSH2
References, PMID: 8128251
Leads to: step 2

Step 2: MutSalpha binds mismatch or 1-2 base insertion/deletion loop
Equation: DNA containing mismatch or 1-2 base IDL + MSH2:MSH6:ADP → MSH2:MSH6:ADP:DNA containing 1-2 base mismatch
Compartment: nucleoplasm
Where:
  MSH2:MSH6:ADP:DNA containing 1-2 base mismatch = complex of DNA containing mismatch or 1-2 base IDL, MSH2:MSH6:ADP
References, PMID: 23391514, 20160730, 19228687, 16143102, 11274057, 9294177, 16188885, 10660545, 9677427, 23622243, 10938287, 17531815
Leads to: step 3

Step 3: MSH2:MSH6 exchanges ADP for ATP
Equation: MSH2:MSH6:ADP:DNA containing 1-2 base mismatch + 2 ATP → MSH2:MSH6:ATP:DNA containing 1-2 base mismatch + 2 ADP
Compartment: nucleoplasm
Where:
  MSH2:MSH6:ATP:DNA containing 1-2 base mismatch = complex of DNA containing mismatch or 1-2 base IDL, MSH2:MSH6:ATP
  MSH2:MSH6:ATP = complex of MSH6, 2 ATP, MSH2
References, PMID: 9822680, 19228687, 9428522, 22277660, 10078208, 21937421, 10660545, 9469823
Leads to: step 5

Step 4: Formation of MSH1:PMS2 Complex
Equation: MLH1 + PMS1 → MLH1:PMS2
Compartment: nucleoplasm
Where:
  MLH1:PMS2 = complex of MLH1, PMS1
References, PMID: 8128251
Leads to: step 5

Step 5: MutSalpha binds ATP and recruits MutLalpha to mismatch
Equation: MSH2:MSH6:ATP:DNA containing 1-2 base mismatch + MLH1:PMS2 + PCNA homotrimer → MLH1:PMS2:MSH2:MSH6:ATP:PCNA:DNA containing 1-2 base mismatch
Compartment: nucleoplasm
Where:
  PCNA homotrimer = complex of 3 POL30
  MLH1:PMS2:MSH2:MSH6:ATP:PCNA:DNA containing 1-2 base mismatch = complex of DNA containing mismatch or 1-2 base IDL, MSH2:MSH6:ATP, MLH1:PMS2, PCNA homotrimer
References, PMID: 11809883, 16143102, 18326858, 20713735, 17984070, 11441019, 11274057, 16188885, 22118461, 20154325, 11005803, 9469823
Leads to: step 6

Step 6: MLH1:PMS2 makes single strand incision near 1-2 base mismatch
Equation: MLH1:PMS2:MSH2:MSH6:ATP:PCNA:DNA containing 1-2 base mismatch → MLH1:PMS2:MSH2:MSH6:ATP:PCNA:DNA containing 1-2 base mismatch and single strand incision
Compartment: nucleoplasm
Catalysed by: MLH1:PMS2:MSH2:MSH6:ATP:PCNA:DNA containing 1-2 base mismatch, endonuclease activity (active unit: PMS1)
Where:
  MLH1:PMS2:MSH2:MSH6:ATP:PCNA:DNA containing 1-2 base mismatch and single strand incision = complex of DNA containing 1-2 base mismatch and single-strand incision, MSH2:MSH6:ATP, MLH1:PMS2, PCNA homotrimer
References, PMID: 16873062, 16143102, 20713735, 16188885, 22118461

Step 7: DNA ligase I ligates single stranded nick in double stranded DNA
Equation: DNA containing single strand nick (5' phosphate, 3' hydroxyl) + ATP → Repaired double-stranded DNA + PPi + AMP
Compartment: nucleoplasm
Catalysed by: LIG1 (CDC9), DNA ligase activity (EC 6.5.1)
References, PMID: 11698410, 16855289, 16143102, 21561855, 16188885, 16464020, 3004351

Members (6): CDC9, MLH1, MSH2, MSH6, PMS1, POL30